CDP-diacylglycerol biosynthesis in Corynebacterium lizhenjunii

Class: Phospholipid metabolism. Proteins placed by automatic annotation (unreviewed entries).

Sub-pathway: CDP-diacylglycerol from sn-glycerol 3-phosphate
Step 3 of 3: phosphatidate cytidylyltransferase (EC 2.7.7.41). Genes: G7Y31_07510 (A0A7T0P956)
  a 1,2-diacyl-sn-glycero-3-phosphate + CTP + H(+) = a CDP-1,2-diacyl-sn-glycerol + diphosphate [RHEA:16229]
